Organism: Theobroma cacao
Source: PlantRegMap
Method: promoter scan with the factor's binding motif, no further support

Genes with the motif in their promoter (1927):
Thecc1EG024574, Thecc1EG036575, Thecc1EG008666, Thecc1EG018487, Thecc1EG026904, Thecc1EG035136, Thecc1EG029084, Thecc1EG026490, Thecc1EG015861, Thecc1EG021337, Thecc1EG035808, Thecc1EG006424, Thecc1EG045460, Thecc1EG035245, Thecc1EG036813, Thecc1EG021454, Thecc1EG029906, Thecc1EG046983, Thecc1EG002477, Thecc1EG026589, Thecc1EG004086, Thecc1EG017288, Thecc1EG017384, Thecc1EG030564, Thecc1EG034028,
Thecc1EG007921, Thecc1EG030805, Thecc1EG029695, Thecc1EG031514, Thecc1EG037943, Thecc1EG037285, Thecc1EG011067, Thecc1EG037611, Thecc1EG030969, Thecc1EG021497, Thecc1EG020363, Thecc1EG040866, Thecc1EG041906, Thecc1EG000812, Thecc1EG042781, Thecc1EG031766, Thecc1EG013864, Thecc1EG021872, Thecc1EG021592, Thecc1EG004989, Thecc1EG016517, Thecc1EG041609, Thecc1EG026988, Thecc1EG033176, Thecc1EG029309,
Thecc1EG031689, Thecc1EG028735, Thecc1EG029775, Thecc1EG046709, Thecc1EG001528, Thecc1EG010986, Thecc1EG044454, Thecc1EG005111, Thecc1EG010516, Thecc1EG036845, Thecc1EG011644, Thecc1EG007909, Thecc1EG015015, Thecc1EG035623, Thecc1EG046196, Thecc1EG032047, Thecc1EG011697, Thecc1EG033896, Thecc1EG043245, Thecc1EG026642, Thecc1EG021657, Thecc1EG012260, Thecc1EG019218, Thecc1EG030814, Thecc1EG000038,
Thecc1EG014636, Thecc1EG025457, Thecc1EG046018, Thecc1EG037103, Thecc1EG025637, Thecc1EG023328, Thecc1EG046977, Thecc1EG007155, Thecc1EG000061, Thecc1EG006548, Thecc1EG021239, Thecc1EG024858, Thecc1EG019139, Thecc1EG037021, Thecc1EG004732, Thecc1EG034356, Thecc1EG001230, Thecc1EG017497, Thecc1EG021396, Thecc1EG007752, Thecc1EG017861, Thecc1EG006198, Thecc1EG001466, Thecc1EG007421, Thecc1EG010524,
Thecc1EG041130, Thecc1EG002904, Thecc1EG010432, Thecc1EG030706, Thecc1EG042989, Thecc1EG029323, Thecc1EG029688, Thecc1EG029971, Thecc1EG007643, Thecc1EG021930, Thecc1EG015358, Thecc1EG002003, Thecc1EG041844, Thecc1EG005168, Thecc1EG021376, Thecc1EG006538, Thecc1EG043268, Thecc1EG004596, Thecc1EG006806, Thecc1EG017306, Thecc1EG011794, Thecc1EG021011, Thecc1EG021444, Thecc1EG021441, Thecc1EG014376,
Thecc1EG024783, Thecc1EG016004, Thecc1EG025391, Thecc1EG006244, Thecc1EG007616, Thecc1EG042181, Thecc1EG006941, Thecc1EG029172, Thecc1EG012293, Thecc1EG032899, Thecc1EG021559, Thecc1EG034149, Thecc1EG018655, Thecc1EG036948, Thecc1EG007137, Thecc1EG010661, Thecc1EG024788, Thecc1EG011971, Thecc1EG030011, Thecc1EG038288, Thecc1EG022556, Thecc1EG038100, Thecc1EG035024, Thecc1EG042359, Thecc1EG020231,
Thecc1EG025755, Thecc1EG016250, Thecc1EG020722, Thecc1EG037318, Thecc1EG029566, Thecc1EG043281, Thecc1EG037282, Thecc1EG038389, Thecc1EG021212, Thecc1EG005577, Thecc1EG012594, Thecc1EG038365, Thecc1EG045018, Thecc1EG029871, Thecc1EG028039, Thecc1EG036365, Thecc1EG006397, Thecc1EG008062, Thecc1EG012013, Thecc1EG019150, Thecc1EG002733, Thecc1EG007187, Thecc1EG042178, Thecc1EG000418, Thecc1EG025271,
Thecc1EG000503, Thecc1EG033787, Thecc1EG005695, Thecc1EG027148, Thecc1EG034050, Thecc1EG044276, Thecc1EG009019, Thecc1EG033030, Thecc1EG037293, Thecc1EG038069, Thecc1EG000133, Thecc1EG014156, Thecc1EG033974, Thecc1EG021839, Thecc1EG028838, Thecc1EG026186, Thecc1EG045590, Thecc1EG037976, Thecc1EG036969, Thecc1EG005843, Thecc1EG025742, Thecc1EG011193, Thecc1EG046219, Thecc1EG011815, Thecc1EG005381,
Thecc1EG019631, Thecc1EG001041, Thecc1EG007639, Thecc1EG021521, Thecc1EG010585, Thecc1EG001553, Thecc1EG028828, Thecc1EG004207, Thecc1EG000207, Thecc1EG045319, Thecc1EG012090, Thecc1EG043076, Thecc1EG013966, Thecc1EG016011, Thecc1EG022022, Thecc1EG004771, Thecc1EG016253, Thecc1EG007906, Thecc1EG036819, Thecc1EG030782, Thecc1EG031363, Thecc1EG042278, Thecc1EG030714, Thecc1EG041861, Thecc1EG021970,
Thecc1EG022113, Thecc1EG011280, Thecc1EG006901, Thecc1EG015773, Thecc1EG025062, Thecc1EG036070, Thecc1EG047017, Thecc1EG030761, Thecc1EG002436, Thecc1EG043455, Thecc1EG005601, Thecc1EG037650, Thecc1EG010075, Thecc1EG029556, Thecc1EG039303, Thecc1EG008377, Thecc1EG028860, Thecc1EG008835, Thecc1EG007766, Thecc1EG020020, Thecc1EG046719, Thecc1EG004856, Thecc1EG015173, Thecc1EG041223, Thecc1EG021523,
Thecc1EG027401, Thecc1EG043423, Thecc1EG031573, Thecc1EG004950, Thecc1EG026361, Thecc1EG022635, Thecc1EG016688, Thecc1EG041007, Thecc1EG005079, Thecc1EG040200, Thecc1EG042331, Thecc1EG036979, Thecc1EG005269, Thecc1EG037688, Thecc1EG001316, Thecc1EG025688, Thecc1EG015005, Thecc1EG020901, Thecc1EG029738, Thecc1EG041105, Thecc1EG019659, Thecc1EG027584, Thecc1EG011223, Thecc1EG032677, Thecc1EG025737,
Thecc1EG041749, Thecc1EG003116, Thecc1EG026572, Thecc1EG005800, Thecc1EG015858, Thecc1EG030017, Thecc1EG028337, Thecc1EG026035, Thecc1EG000158, Thecc1EG000610, Thecc1EG024252, Thecc1EG007746, Thecc1EG016067, Thecc1EG008922, Thecc1EG000907, Thecc1EG002352, Thecc1EG021678, Thecc1EG001697, Thecc1EG025249, Thecc1EG041042, Thecc1EG033835, Thecc1EG004820, Thecc1EG006243, Thecc1EG029209, Thecc1EG045598,
Thecc1EG032188, Thecc1EG033973, Thecc1EG034813, Thecc1EG027747, Thecc1EG024922, Thecc1EG009505, Thecc1EG006414, Thecc1EG015504, Thecc1EG041068, Thecc1EG035014, Thecc1EG015726, Thecc1EG042364, Thecc1EG016710, Thecc1EG004990, Thecc1EG029324, Thecc1EG042806, Thecc1EG045288, Thecc1EG025091, Thecc1EG016484, Thecc1EG031304, Thecc1EG032249, Thecc1EG025537, Thecc1EG016633, Thecc1EG042203, Thecc1EG012850,
Thecc1EG038894, Thecc1EG007538, Thecc1EG041912, Thecc1EG013198, Thecc1EG000022, Thecc1EG004180, Thecc1EG003029, Thecc1EG005246, Thecc1EG007617, Thecc1EG020406, Thecc1EG019294, Thecc1EG037353, Thecc1EG034772, Thecc1EG002142, Thecc1EG014703, Thecc1EG032301, Thecc1EG017434, Thecc1EG021585, Thecc1EG030525, Thecc1EG042127, Thecc1EG042371, Thecc1EG020282, Thecc1EG043377, Thecc1EG034279, Thecc1EG038241,
Thecc1EG004724, Thecc1EG042768, Thecc1EG005827, Thecc1EG025491, Thecc1EG037712, Thecc1EG043659, Thecc1EG001119, Thecc1EG005295, Thecc1EG042403, Thecc1EG007159, Thecc1EG000431, Thecc1EG015701, Thecc1EG015472, Thecc1EG020064, Thecc1EG016103, Thecc1EG022157, Thecc1EG024810, Thecc1EG009465, Thecc1EG042322, Thecc1EG011865, Thecc1EG032149, Thecc1EG012134, Thecc1EG019796, Thecc1EG004564, Thecc1EG022359,
Thecc1EG030868, Thecc1EG043102, Thecc1EG005969, Thecc1EG025759, Thecc1EG034357, Thecc1EG025031, Thecc1EG004442, Thecc1EG037051, Thecc1EG011974, Thecc1EG008899, Thecc1EG001022, Thecc1EG042648, Thecc1EG001810, Thecc1EG010625, Thecc1EG008721, Thecc1EG033892, Thecc1EG008184, Thecc1EG017923, Thecc1EG042139, Thecc1EG029130, Thecc1EG005028, Thecc1EG012475, Thecc1EG007543, Thecc1EG010354, Thecc1EG037774,
Thecc1EG021455, Thecc1EG037635, Thecc1EG034095, Thecc1EG010862, Thecc1EG021130, Thecc1EG019345, Thecc1EG005717, Thecc1EG011364, Thecc1EG018712, Thecc1EG032005, Thecc1EG012960, Thecc1EG007134, Thecc1EG046220, Thecc1EG002020, Thecc1EG015445, Thecc1EG046056, Thecc1EG014595, Thecc1EG017121, Thecc1EG002504, Thecc1EG037816, Thecc1EG037636, Thecc1EG017112, Thecc1EG030552, Thecc1EG004441, Thecc1EG038105,
Thecc1EG037260, Thecc1EG022568, Thecc1EG041573, Thecc1EG041188, Thecc1EG002032, Thecc1EG005746, Thecc1EG015135, Thecc1EG002658, Thecc1EG011665, Thecc1EG000785, Thecc1EG010745, Thecc1EG021375, Thecc1EG045116, Thecc1EG022303, Thecc1EG020197, Thecc1EG016760, Thecc1EG034807, Thecc1EG007184, Thecc1EG034004, Thecc1EG042792, Thecc1EG031140, Thecc1EG025994, Thecc1EG007589, Thecc1EG015836, Thecc1EG044717,
Thecc1EG027944, Thecc1EG008819, Thecc1EG035854, Thecc1EG041855, Thecc1EG032163, Thecc1EG027000, Thecc1EG034305, Thecc1EG033043, Thecc1EG014402, Thecc1EG040928, Thecc1EG006264, Thecc1EG022341, Thecc1EG016734, Thecc1EG042327, Thecc1EG008476, Thecc1EG000172, Thecc1EG004283, Thecc1EG030069, Thecc1EG003744, Thecc1EG031722, Thecc1EG005647, Thecc1EG007183, Thecc1EG006642, Thecc1EG020436, Thecc1EG025079,
Thecc1EG005169, Thecc1EG024991, Thecc1EG035033, Thecc1EG030794, Thecc1EG029739, Thecc1EG029815, Thecc1EG041809, Thecc1EG035223, Thecc1EG047055, Thecc1EG025189, Thecc1EG000470, Thecc1EG041644, Thecc1EG020837, Thecc1EG010806, Thecc1EG020410, Thecc1EG017336, Thecc1EG030645, Thecc1EG016559, Thecc1EG034992, Thecc1EG005825, Thecc1EG012008, Thecc1EG030889, Thecc1EG019544, Thecc1EG001744, Thecc1EG005145,
Thecc1EG028701, Thecc1EG034064, Thecc1EG037672, Thecc1EG041366, Thecc1EG031774, Thecc1EG004849, Thecc1EG026903, Thecc1EG016741, Thecc1EG037287, Thecc1EG007050, Thecc1EG037874, Thecc1EG034524, Thecc1EG022360, Thecc1EG022446, Thecc1EG046431, Thecc1EG043293, Thecc1EG029515, Thecc1EG019999, Thecc1EG017372, Thecc1EG011171, Thecc1EG019109, Thecc1EG041126, Thecc1EG029415, Thecc1EG022320, Thecc1EG004496,
Thecc1EG026197, Thecc1EG010781, Thecc1EG029780, Thecc1EG038478, Thecc1EG001710, Thecc1EG019784, Thecc1EG034636, Thecc1EG013922, Thecc1EG033910, Thecc1EG001669, Thecc1EG008432, Thecc1EG043725, Thecc1EG027550, Thecc1EG020273, Thecc1EG000826, Thecc1EG032408, Thecc1EG046943, Thecc1EG014580, Thecc1EG037882, Thecc1EG014996, Thecc1EG026745, Thecc1EG005686, Thecc1EG041123, Thecc1EG024825, Thecc1EG017074,
Thecc1EG042309, Thecc1EG037802, Thecc1EG000794, Thecc1EG001287, Thecc1EG014567, Thecc1EG030653, Thecc1EG022924, Thecc1EG032044, Thecc1EG005090, Thecc1EG012409, Thecc1EG011833, Thecc1EG004505, Thecc1EG045560, Thecc1EG027499, Thecc1EG028595, Thecc1EG032655, Thecc1EG023738, Thecc1EG033690, Thecc1EG033847, Thecc1EG008724, Thecc1EG007613, Thecc1EG013691, Thecc1EG018116, Thecc1EG041603, Thecc1EG039207,
Thecc1EG001723, Thecc1EG002087, Thecc1EG005914, Thecc1EG035467, Thecc1EG026214, Thecc1EG037050, Thecc1EG014799, Thecc1EG000240, Thecc1EG030550, Thecc1EG004026, Thecc1EG018488, Thecc1EG033524, Thecc1EG041094, Thecc1EG022927, Thecc1EG037048, Thecc1EG022242, Thecc1EG031943, Thecc1EG004452, Thecc1EG036941, Thecc1EG030364, Thecc1EG043184, Thecc1EG003892, Thecc1EG042329, Thecc1EG005238, Thecc1EG022050,
Thecc1EG021693, Thecc1EG000958, Thecc1EG000823, Thecc1EG006931, Thecc1EG015009, Thecc1EG026576, Thecc1EG006178, Thecc1EG002925, Thecc1EG017111, Thecc1EG021929, Thecc1EG021340, Thecc1EG011080, Thecc1EG045592, Thecc1EG039669, Thecc1EG032359, Thecc1EG034159, Thecc1EG018113, Thecc1EG000385, Thecc1EG022902, Thecc1EG009619, Thecc1EG021213, Thecc1EG005868, Thecc1EG021045, Thecc1EG000308, Thecc1EG010501,
Thecc1EG016485, Thecc1EG036828, Thecc1EG046738, Thecc1EG005637, Thecc1EG030630, Thecc1EG041292, Thecc1EG008343, Thecc1EG019669, Thecc1EG037696, Thecc1EG030739, Thecc1EG025706, Thecc1EG022233, Thecc1EG034470, Thecc1EG030971, Thecc1EG018674, Thecc1EG042426, Thecc1EG032859, Thecc1EG002551, Thecc1EG034591, Thecc1EG020695, Thecc1EG016075, Thecc1EG007097, Thecc1EG029241, Thecc1EG035218, Thecc1EG042443,
Thecc1EG009385, Thecc1EG042518, Thecc1EG010406, Thecc1EG035524, Thecc1EG014547, Thecc1EG036961, Thecc1EG025063, Thecc1EG034307, Thecc1EG015465, Thecc1EG009475, Thecc1EG041917, Thecc1EG010809, Thecc1EG007058, Thecc1EG028025, Thecc1EG046399, Thecc1EG033964, Thecc1EG038912, Thecc1EG034448, Thecc1EG037317, Thecc1EG005904, Thecc1EG024866, Thecc1EG042316, Thecc1EG005556, Thecc1EG006888, Thecc1EG014719,
Thecc1EG046023, Thecc1EG006206, Thecc1EG034739, Thecc1EG037018, Thecc1EG015251, Thecc1EG004660, Thecc1EG018916, Thecc1EG006446, Thecc1EG005379, Thecc1EG021153, Thecc1EG016755, Thecc1EG011904, Thecc1EG001229, Thecc1EG000388, Thecc1EG011363, Thecc1EG031607, Thecc1EG009707, Thecc1EG014213, Thecc1EG005146, Thecc1EG012063, Thecc1EG015705, Thecc1EG039332, Thecc1EG034812, Thecc1EG042344, Thecc1EG000612,
Thecc1EG034859, Thecc1EG041471, Thecc1EG001062, Thecc1EG033822, Thecc1EG019300, Thecc1EG036988, Thecc1EG045358, Thecc1EG006832, Thecc1EG006600, Thecc1EG034819, Thecc1EG006989, Thecc1EG007218, Thecc1EG004433, Thecc1EG043206, Thecc1EG005893, Thecc1EG046805, Thecc1EG011953, Thecc1EG034262, Thecc1EG046272, Thecc1EG015610, Thecc1EG015855, Thecc1EG042875, Thecc1EG007138, Thecc1EG005992, Thecc1EG042045,
Thecc1EG029939, Thecc1EG037786, Thecc1EG042646, Thecc1EG029673, Thecc1EG002360, Thecc1EG011178, Thecc1EG009681, Thecc1EG000331, Thecc1EG012280, Thecc1EG027450, Thecc1EG027102, Thecc1EG032436, Thecc1EG013524, Thecc1EG031194, Thecc1EG014800, Thecc1EG019695, Thecc1EG034334, Thecc1EG019322, Thecc1EG015373, Thecc1EG046425, Thecc1EG033602, Thecc1EG004665, Thecc1EG047028, Thecc1EG006897, Thecc1EG011296,
Thecc1EG029901, Thecc1EG037652, Thecc1EG031310, Thecc1EG033455, Thecc1EG008182, Thecc1EG026786, Thecc1EG015052, Thecc1EG020281, Thecc1EG033915, Thecc1EG000900, Thecc1EG000998, Thecc1EG037362, Thecc1EG021729, Thecc1EG015384, Thecc1EG005726, Thecc1EG020973, Thecc1EG007702, Thecc1EG011754, Thecc1EG006768, Thecc1EG006186, Thecc1EG001270, Thecc1EG036038, Thecc1EG006759, Thecc1EG022305, Thecc1EG038806,
Thecc1EG037590, Thecc1EG035068, Thecc1EG026672, Thecc1EG042169, Thecc1EG020368, Thecc1EG012621, Thecc1EG012266, Thecc1EG025203, Thecc1EG021973, Thecc1EG045326, Thecc1EG021147, Thecc1EG015334, Thecc1EG033830, Thecc1EG007982, Thecc1EG035135, Thecc1EG026435, Thecc1EG003028, Thecc1EG028702, Thecc1EG042953, Thecc1EG006549, Thecc1EG041995, Thecc1EG036972, Thecc1EG005392, Thecc1EG044705, Thecc1EG032443,
Thecc1EG015956, Thecc1EG000159, Thecc1EG008138, Thecc1EG024085, Thecc1EG042365, Thecc1EG016471, Thecc1EG036826, Thecc1EG034858, Thecc1EG030432, Thecc1EG038359, Thecc1EG036234, Thecc1EG024901, Thecc1EG037805, Thecc1EG011222, Thecc1EG000170, Thecc1EG037214, Thecc1EG044534, Thecc1EG021516, Thecc1EG036968, Thecc1EG039151, Thecc1EG000206, Thecc1EG037409, Thecc1EG007642, Thecc1EG026942, Thecc1EG011907,
Thecc1EG011030, Thecc1EG021832, Thecc1EG002587, Thecc1EG035721, Thecc1EG019873, Thecc1EG037944, Thecc1EG002688, Thecc1EG001193, Thecc1EG010772, Thecc1EG005056, Thecc1EG026393, Thecc1EG007084, Thecc1EG014724, Thecc1EG011639, Thecc1EG036537, Thecc1EG015044, Thecc1EG041358, Thecc1EG029641, Thecc1EG033752, Thecc1EG007096, Thecc1EG027299, Thecc1EG042925, Thecc1EG036233, Thecc1EG008088, Thecc1EG028484,
Thecc1EG020369, Thecc1EG043617, Thecc1EG015127, Thecc1EG034721, Thecc1EG029347, Thecc1EG030119, Thecc1EG034695, Thecc1EG029675, Thecc1EG004495, Thecc1EG016778, Thecc1EG037414, Thecc1EG037697, Thecc1EG031682, Thecc1EG006701, Thecc1EG011475, Thecc1EG000573, Thecc1EG006125, Thecc1EG012331, Thecc1EG005245, Thecc1EG012162, Thecc1EG027518, Thecc1EG000875, Thecc1EG012037, Thecc1EG041370, Thecc1EG001676,
Thecc1EG025339, Thecc1EG006995, Thecc1EG034059, Thecc1EG029570, Thecc1EG021075, Thecc1EG010552, Thecc1EG011962, Thecc1EG038396, Thecc1EG008181, Thecc1EG046995, Thecc1EG019547, Thecc1EG046749, Thecc1EG005773, Thecc1EG007707, Thecc1EG046888, Thecc1EG010512, Thecc1EG034747, Thecc1EG034005, Thecc1EG041148, Thecc1EG025077, Thecc1EG015810, Thecc1EG014102, Thecc1EG031258, Thecc1EG024932, Thecc1EG038006,
Thecc1EG021785, Thecc1EG017368, Thecc1EG011439, Thecc1EG024053, Thecc1EG015031, Thecc1EG042664, Thecc1EG002131, Thecc1EG030441, Thecc1EG009018, Thecc1EG000502, Thecc1EG005772, Thecc1EG042775, Thecc1EG034269, Thecc1EG030838, Thecc1EG034445, Thecc1EG034128, Thecc1EG024868, Thecc1EG006652, Thecc1EG010511, Thecc1EG026568, Thecc1EG041227, Thecc1EG011923, Thecc1EG044781, Thecc1EG007154, Thecc1EG014601,
Thecc1EG037327, Thecc1EG011714, Thecc1EG008260, Thecc1EG037955, Thecc1EG006386, Thecc1EG011917, Thecc1EG019728, Thecc1EG001499, Thecc1EG016662, Thecc1EG016605, Thecc1EG041272, Thecc1EG025980, Thecc1EG002829, Thecc1EG014795, Thecc1EG031592, Thecc1EG012425, Thecc1EG022589, Thecc1EG042069, Thecc1EG021296, Thecc1EG045559, Thecc1EG022926, Thecc1EG036881, Thecc1EG019355, Thecc1EG015267, Thecc1EG030708,
Thecc1EG017705, Thecc1EG015717, Thecc1EG030160, Thecc1EG001033, Thecc1EG042330, Thecc1EG016513, Thecc1EG014548, Thecc1EG002276, Thecc1EG032420, Thecc1EG027726, Thecc1EG028743, Thecc1EG005571, Thecc1EG030231, Thecc1EG026128, Thecc1EG021008, Thecc1EG002738, Thecc1EG034554, Thecc1EG024865, Thecc1EG000025, Thecc1EG014044, Thecc1EG031734, Thecc1EG041342, Thecc1EG038407, Thecc1EG007679, Thecc1EG010553,
Thecc1EG031955, Thecc1EG039974, Thecc1EG016706, Thecc1EG029119, Thecc1EG016458, Thecc1EG033233, Thecc1EG038015, Thecc1EG030721, Thecc1EG017297, Thecc1EG046230, Thecc1EG022636, Thecc1EG036797, Thecc1EG006136, Thecc1EG029545, Thecc1EG003190, Thecc1EG038202, Thecc1EG016574, Thecc1EG003010, Thecc1EG030232, Thecc1EG018746, Thecc1EG041751, Thecc1EG026313, Thecc1EG021385, Thecc1EG034830, Thecc1EG007700,
Thecc1EG016319, Thecc1EG021050, Thecc1EG000372, Thecc1EG019721, Thecc1EG033028, Thecc1EG005895, Thecc1EG042136, Thecc1EG017452, Thecc1EG045492, Thecc1EG041705, Thecc1EG042082, Thecc1EG021519, Thecc1EG036754, Thecc1EG038936, Thecc1EG017687, Thecc1EG046795, Thecc1EG001816, Thecc1EG014692, Thecc1EG045260, Thecc1EG006878, Thecc1EG006790, Thecc1EG041474, Thecc1EG007747, Thecc1EG031798, Thecc1EG031103,
Thecc1EG021362, Thecc1EG035132, Thecc1EG011901, Thecc1EG034258, Thecc1EG043355, Thecc1EG011913, Thecc1EG046421, Thecc1EG033898, Thecc1EG022280, Thecc1EG045617, Thecc1EG004482, Thecc1EG037730, Thecc1EG020078, Thecc1EG033029, Thecc1EG024985, Thecc1EG039929, Thecc1EG037002, Thecc1EG033373, Thecc1EG007590, Thecc1EG006847, Thecc1EG038091, Thecc1EG032502, Thecc1EG037470, Thecc1EG024993, Thecc1EG004872,
Thecc1EG038026, Thecc1EG034789, Thecc1EG008928, Thecc1EG036660, Thecc1EG016073, Thecc1EG042535, Thecc1EG021936, Thecc1EG006185, Thecc1EG034558, Thecc1EG006940, Thecc1EG042171, Thecc1EG015248, Thecc1EG016542, Thecc1EG044377, Thecc1EG036286, Thecc1EG044693, Thecc1EG006197, Thecc1EG014017, Thecc1EG001050, Thecc1EG024415, Thecc1EG008216, Thecc1EG035997, Thecc1EG039510, Thecc1EG011486, Thecc1EG020683,
Thecc1EG017091, Thecc1EG032126, Thecc1EG037123, Thecc1EG021737, Thecc1EG021987, Thecc1EG026307, Thecc1EG011643, Thecc1EG007035, Thecc1EG000407, Thecc1EG037495, Thecc1EG034217, Thecc1EG022376, Thecc1EG005409, Thecc1EG006657, Thecc1EG030709, Thecc1EG028353, Thecc1EG036126, Thecc1EG042459, Thecc1EG034198, Thecc1EG029414, Thecc1EG011835, Thecc1EG036484, Thecc1EG019673, Thecc1EG043124, Thecc1EG031698,
Thecc1EG039616, Thecc1EG001539, Thecc1EG033995, Thecc1EG035031, Thecc1EG010760, Thecc1EG005083, Thecc1EG035630, Thecc1EG005192, Thecc1EG006085, Thecc1EG010551, Thecc1EG026386, Thecc1EG004959, Thecc1EG012889, Thecc1EG022227, Thecc1EG007369, Thecc1EG043707, Thecc1EG021227, Thecc1EG014459, Thecc1EG003999, Thecc1EG042446, Thecc1EG035211, Thecc1EG004584, Thecc1EG027814, Thecc1EG003626, Thecc1EG037359,
Thecc1EG004216, Thecc1EG015830, Thecc1EG007486, Thecc1EG019143, Thecc1EG004309, Thecc1EG005598, Thecc1EG046676, Thecc1EG031729, Thecc1EG004541, Thecc1EG001044, Thecc1EG022118, Thecc1EG041739, Thecc1EG004583, Thecc1EG006364, Thecc1EG041501, Thecc1EG046373, Thecc1EG024900, Thecc1EG034048, Thecc1EG024883, Thecc1EG027093, Thecc1EG034430, Thecc1EG001042, Thecc1EG015946, Thecc1EG014605, Thecc1EG002762,
Thecc1EG001591, Thecc1EG027856, Thecc1EG018940, Thecc1EG038227, Thecc1EG019127, Thecc1EG038931, Thecc1EG042242, Thecc1EG033815, Thecc1EG034872, Thecc1EG030078, Thecc1EG015234, Thecc1EG041786, Thecc1EG029818, Thecc1EG020176, Thecc1EG006896, Thecc1EG037207, Thecc1EG036285, Thecc1EG006937, Thecc1EG020783, Thecc1EG020405, Thecc1EG001289, Thecc1EG021326, Thecc1EG029645, Thecc1EG011840, Thecc1EG012567,
Thecc1EG036785, Thecc1EG000194, Thecc1EG029425, Thecc1EG042790, Thecc1EG033861, Thecc1EG001534, Thecc1EG000857, Thecc1EG001713, Thecc1EG001674, Thecc1EG004901, Thecc1EG030518, Thecc1EG026665, Thecc1EG026263, Thecc1EG000107, Thecc1EG025037, Thecc1EG034829, Thecc1EG014766, Thecc1EG022095, Thecc1EG010109, Thecc1EG002514, Thecc1EG000679, Thecc1EG041219, Thecc1EG020040, Thecc1EG012216, Thecc1EG024852,
Thecc1EG046864, Thecc1EG023991, Thecc1EG034227, Thecc1EG027734, Thecc1EG038900, Thecc1EG041506, Thecc1EG016604, Thecc1EG040656, Thecc1EG012217, Thecc1EG019144, Thecc1EG011155, Thecc1EG030312, Thecc1EG045023, Thecc1EG037985, Thecc1EG015887, Thecc1EG021833, Thecc1EG015446, Thecc1EG024639, Thecc1EG041254, Thecc1EG034420, Thecc1EG033464, Thecc1EG000358, Thecc1EG027608, Thecc1EG042994, Thecc1EG045324,
Thecc1EG000540, Thecc1EG045756, Thecc1EG042089, Thecc1EG006142, Thecc1EG010008, Thecc1EG036992, Thecc1EG036453, Thecc1EG021718, Thecc1EG010263, Thecc1EG028994, Thecc1EG031292, Thecc1EG005302, Thecc1EG020211, Thecc1EG032415, Thecc1EG000880, Thecc1EG030682, Thecc1EG041866, Thecc1EG019881, Thecc1EG033511, Thecc1EG015564, Thecc1EG024563, Thecc1EG015165, Thecc1EG030913, Thecc1EG027560, Thecc1EG005639,
Thecc1EG025845, Thecc1EG043127, Thecc1EG024626, Thecc1EG020951, Thecc1EG023542, Thecc1EG041762, Thecc1EG012896, Thecc1EG016525, Thecc1EG042750, Thecc1EG042569, Thecc1EG036475, Thecc1EG025733, Thecc1EG014715, Thecc1EG021549, Thecc1EG036344, Thecc1EG020303, Thecc1EG018962, Thecc1EG004396, Thecc1EG002117, Thecc1EG033707, Thecc1EG006946, Thecc1EG033178, Thecc1EG006534, Thecc1EG011696, Thecc1EG046761,
Thecc1EG024336, Thecc1EG029833, Thecc1EG037840, Thecc1EG004436, Thecc1EG010752, Thecc1EG016225, Thecc1EG021762, Thecc1EG029312, Thecc1EG017038, Thecc1EG008385, Thecc1EG034052, Thecc1EG037261, Thecc1EG016740, Thecc1EG022507, Thecc1EG036902, Thecc1EG031604, Thecc1EG029532, Thecc1EG030318, Thecc1EG031688, Thecc1EG040725, Thecc1EG020965, Thecc1EG022792, Thecc1EG007740, Thecc1EG041899, Thecc1EG029222,
Thecc1EG003916, Thecc1EG000342, Thecc1EG010973, Thecc1EG030592, Thecc1EG001784, Thecc1EG031368, Thecc1EG006383, Thecc1EG042282, Thecc1EG014919, Thecc1EG027014, Thecc1EG004671, Thecc1EG032469, Thecc1EG030448, Thecc1EG016445, Thecc1EG034484, Thecc1EG042183, Thecc1EG003954, Thecc1EG022506, Thecc1EG014940, Thecc1EG019699, Thecc1EG015466, Thecc1EG007593, Thecc1EG006581, Thecc1EG000704, Thecc1EG031853,
Thecc1EG032573, Thecc1EG017100, Thecc1EG034696, Thecc1EG011570, Thecc1EG036366, Thecc1EG030086, Thecc1EG007750, Thecc1EG020568, Thecc1EG027788, Thecc1EG042259, Thecc1EG019767, Thecc1EG037673, Thecc1EG006491, Thecc1EG004920, Thecc1EG001722, Thecc1EG007350, Thecc1EG016483, Thecc1EG029155, Thecc1EG036187, Thecc1EG036932, Thecc1EG002783, Thecc1EG005411, Thecc1EG034953, Thecc1EG029137, Thecc1EG021971,
Thecc1EG002657, Thecc1EG022060, Thecc1EG016399, Thecc1EG022449, Thecc1EG019219, Thecc1EG019643, Thecc1EG045637, Thecc1EG038930, Thecc1EG042462, Thecc1EG009683, Thecc1EG016079, Thecc1EG028729, Thecc1EG006137, Thecc1EG006791, Thecc1EG019454, Thecc1EG038217, Thecc1EG036980, Thecc1EG036433, Thecc1EG029699, Thecc1EG000673, Thecc1EG011138, Thecc1EG029066, Thecc1EG025586, Thecc1EG041286, Thecc1EG027152,
Thecc1EG030756, Thecc1EG020039, Thecc1EG037135, Thecc1EG020362, Thecc1EG040483, Thecc1EG041685, Thecc1EG000808, Thecc1EG007870, Thecc1EG039973, Thecc1EG006830, Thecc1EG016864, Thecc1EG037487, Thecc1EG040868, Thecc1EG006387, Thecc1EG021049, Thecc1EG008143, Thecc1EG014552, Thecc1EG035067, Thecc1EG011053, Thecc1EG005913, Thecc1EG024333, Thecc1EG004494, Thecc1EG016350, Thecc1EG034604, Thecc1EG044663,
Thecc1EG039309, Thecc1EG011586, Thecc1EG002384, Thecc1EG037326, Thecc1EG021584, Thecc1EG038145, Thecc1EG006199, Thecc1EG018321, Thecc1EG037369, Thecc1EG027348, Thecc1EG034602, Thecc1EG037254, Thecc1EG030158, Thecc1EG021122, Thecc1EG034601, Thecc1EG011145, Thecc1EG026978, Thecc1EG019488, Thecc1EG032999, Thecc1EG001821, Thecc1EG036847, Thecc1EG015743, Thecc1EG042009, Thecc1EG015612, Thecc1EG009274,
Thecc1EG038062, Thecc1EG014723, Thecc1EG030431, Thecc1EG041284, Thecc1EG007399, Thecc1EG003972, Thecc1EG000860, Thecc1EG016091, Thecc1EG038448, Thecc1EG041346, Thecc1EG000289, Thecc1EG014654, Thecc1EG011522, Thecc1EG015820, Thecc1EG004649, Thecc1EG007131, Thecc1EG020583, Thecc1EG000287, Thecc1EG021776, Thecc1EG000058, Thecc1EG037246, Thecc1EG038835, Thecc1EG043657, Thecc1EG040920, Thecc1EG015081,
Thecc1EG002676, Thecc1EG030521, Thecc1EG020255, Thecc1EG021349, Thecc1EG016856, Thecc1EG006766, Thecc1EG004357, Thecc1EG019997, Thecc1EG010374, Thecc1EG024925, Thecc1EG037863, Thecc1EG014873, Thecc1EG022361, Thecc1EG016945, Thecc1EG026209, Thecc1EG011585, Thecc1EG024084, Thecc1EG009743, Thecc1EG012167, Thecc1EG037247, Thecc1EG041048, Thecc1EG017685, Thecc1EG011288, Thecc1EG045431, Thecc1EG029144,
Thecc1EG044345, Thecc1EG030936, Thecc1EG016718, Thecc1EG024025, Thecc1EG016647, Thecc1EG002795, Thecc1EG007290, Thecc1EG010891, Thecc1EG029547, Thecc1EG033993, Thecc1EG036769, Thecc1EG026779, Thecc1EG038143, Thecc1EG025200, Thecc1EG005005, Thecc1EG005929, Thecc1EG038120, Thecc1EG014962, Thecc1EG034453, Thecc1EG021522, Thecc1EG030867, Thecc1EG019633, Thecc1EG004282, Thecc1EG042090, Thecc1EG001870,
Thecc1EG015913, Thecc1EG010231, Thecc1EG021022, Thecc1EG017058, Thecc1EG022044, Thecc1EG020925, Thecc1EG042104, Thecc1EG030092, Thecc1EG006685, Thecc1EG041642, Thecc1EG040993, Thecc1EG001445, Thecc1EG013967, Thecc1EG044063, Thecc1EG006174, Thecc1EG011631, Thecc1EG034041, Thecc1EG030629, Thecc1EG032576, Thecc1EG018716, Thecc1EG026703, Thecc1EG031298, Thecc1EG037785, Thecc1EG020507, Thecc1EG010194,
Thecc1EG038088, Thecc1EG019421, Thecc1EG011704, Thecc1EG036040, Thecc1EG030155, Thecc1EG041062, Thecc1EG029236, Thecc1EG028038, Thecc1EG042251, Thecc1EG002878, Thecc1EG005317, Thecc1EG000924, Thecc1EG034194, Thecc1EG005702, Thecc1EG022076, Thecc1EG026595, Thecc1EG011420, Thecc1EG012150, Thecc1EG016954, Thecc1EG040058, Thecc1EG021944, Thecc1EG037471, Thecc1EG022977, Thecc1EG041400, Thecc1EG033761,
Thecc1EG039425, Thecc1EG003898, Thecc1EG045379, Thecc1EG040238, Thecc1EG047010, Thecc1EG010134, Thecc1EG007699, Thecc1EG014307, Thecc1EG005998, Thecc1EG026465, Thecc1EG032104, Thecc1EG017765, Thecc1EG016558, Thecc1EG005549, Thecc1EG004803, Thecc1EG032231, Thecc1EG026459, Thecc1EG016770, Thecc1EG030125, Thecc1EG030897, Thecc1EG029103, Thecc1EG024196, Thecc1EG005662, Thecc1EG001926, Thecc1EG032976,
Thecc1EG032512, Thecc1EG021016, Thecc1EG007233, Thecc1EG020635, Thecc1EG021524, Thecc1EG008262, Thecc1EG030266, Thecc1EG021360, Thecc1EG007197, Thecc1EG004718, Thecc1EG011816, Thecc1EG029020, Thecc1EG039395, Thecc1EG045247, Thecc1EG014635, Thecc1EG004308, Thecc1EG036897, Thecc1EG016077, Thecc1EG015712, Thecc1EG040745, Thecc1EG029047, Thecc1EG011914, Thecc1EG008817, Thecc1EG027427, Thecc1EG042687,
Thecc1EG004751, Thecc1EG021487, Thecc1EG037237, Thecc1EG001144, Thecc1EG021105, Thecc1EG005445, Thecc1EG022094, Thecc1EG038311, Thecc1EG005994, Thecc1EG014776, Thecc1EG042111, Thecc1EG016326, Thecc1EG014394, Thecc1EG039821, Thecc1EG006302, Thecc1EG024182, Thecc1EG028985, Thecc1EG039524, Thecc1EG014959, Thecc1EG042297, Thecc1EG008447, Thecc1EG011741, Thecc1EG022421, Thecc1EG006537, Thecc1EG007020,
Thecc1EG017152, Thecc1EG021412, Thecc1EG030057, Thecc1EG015782, Thecc1EG038315, Thecc1EG038920, Thecc1EG045327, Thecc1EG011834, Thecc1EG042600, Thecc1EG030798, Thecc1EG005021, Thecc1EG009678, Thecc1EG006250, Thecc1EG032432, Thecc1EG034360, Thecc1EG011841, Thecc1EG000632, Thecc1EG042413, Thecc1EG045381, Thecc1EG018941, Thecc1EG000290, Thecc1EG010479, Thecc1EG029391, Thecc1EG012145, Thecc1EG041693,
Thecc1EG007409, Thecc1EG007030, Thecc1EG012163, Thecc1EG041684, Thecc1EG028044, Thecc1EG022054, Thecc1EG032997, Thecc1EG011660, Thecc1EG020336, Thecc1EG024360, Thecc1EG023820, Thecc1EG033836, Thecc1EG036991, Thecc1EG015823, Thecc1EG031088, Thecc1EG000917, Thecc1EG042997, Thecc1EG042782, Thecc1EG034677, Thecc1EG017371, Thecc1EG034367, Thecc1EG042210, Thecc1EG007845, Thecc1EG043126, Thecc1EG027945,
Thecc1EG044764, Thecc1EG012994, Thecc1EG004922, Thecc1EG037911, Thecc1EG035671, Thecc1EG028339, Thecc1EG009053, Thecc1EG006523, Thecc1EG015491, Thecc1EG036468, Thecc1EG022515, Thecc1EG030001, Thecc1EG011548, Thecc1EG022302, Thecc1EG041894, Thecc1EG038205, Thecc1EG006776, Thecc1EG007667, Thecc1EG016270, Thecc1EG015479, Thecc1EG040575, Thecc1EG038994, Thecc1EG025701, Thecc1EG037392, Thecc1EG001382,
Thecc1EG018188, Thecc1EG044376, Thecc1EG014651, Thecc1EG032564, Thecc1EG014474, Thecc1EG026354, Thecc1EG017367, Thecc1EG010473, Thecc1EG004783, Thecc1EG008084, Thecc1EG025176, Thecc1EG022364, Thecc1EG000934, Thecc1EG005560, Thecc1EG025492, Thecc1EG020483, Thecc1EG044644, Thecc1EG017423, Thecc1EG037472, Thecc1EG006835, Thecc1EG045535, Thecc1EG004782, Thecc1EG015860, Thecc1EG002674, Thecc1EG029816,
Thecc1EG015369, Thecc1EG000189, Thecc1EG036333, Thecc1EG037761, Thecc1EG044148, Thecc1EG005663, Thecc1EG004597, Thecc1EG015873, Thecc1EG014735, Thecc1EG020280, Thecc1EG016404, Thecc1EG021451, Thecc1EG046268, Thecc1EG024317, Thecc1EG016949, Thecc1EG030381, Thecc1EG031065, Thecc1EG031068, Thecc1EG000427, Thecc1EG017269, Thecc1EG016744, Thecc1EG006366, Thecc1EG000786, Thecc1EG034771, Thecc1EG000041,
Thecc1EG017052, Thecc1EG042382, Thecc1EG031319, Thecc1EG004488, Thecc1EG018711, Thecc1EG042683, Thecc1EG029496, Thecc1EG019826, Thecc1EG006126, Thecc1EG021129, Thecc1EG038279, Thecc1EG029099, Thecc1EG021492, Thecc1EG034284, Thecc1EG002069, Thecc1EG029564, Thecc1EG001742, Thecc1EG027749, Thecc1EG002073, Thecc1EG007986, Thecc1EG019255, Thecc1EG025254, Thecc1EG024632, Thecc1EG034480, Thecc1EG007442,
Thecc1EG020024, Thecc1EG029820, Thecc1EG030401, Thecc1EG030321, Thecc1EG034423, Thecc1EG007760, Thecc1EG021525, Thecc1EG026000, Thecc1EG024253, Thecc1EG027120, Thecc1EG000599, Thecc1EG006601, Thecc1EG015323, Thecc1EG031850, Thecc1EG035257, Thecc1EG029742, Thecc1EG025992, Thecc1EG025276, Thecc1EG007626, Thecc1EG020205, Thecc1EG021044, Thecc1EG015332, Thecc1EG012207, Thecc1EG020924, Thecc1EG020572,
Thecc1EG031996, Thecc1EG011920, Thecc1EG032170, Thecc1EG004827, Thecc1EG031451, Thecc1EG034310, Thecc1EG014944, Thecc1EG006767, Thecc1EG040834, Thecc1EG005405, Thecc1EG000677, Thecc1EG022052, Thecc1EG035142, Thecc1EG026728, Thecc1EG036796, Thecc1EG016768, Thecc1EG004676, Thecc1EG034905, Thecc1EG026456, Thecc1EG012913, Thecc1EG028804, Thecc1EG035652, Thecc1EG028775, Thecc1EG006430, Thecc1EG004550,
Thecc1EG029035, Thecc1EG037290, Thecc1EG014817, Thecc1EG035820, Thecc1EG011966, Thecc1EG022673, Thecc1EG009970, Thecc1EG004666, Thecc1EG012562, Thecc1EG001349, Thecc1EG030855, Thecc1EG014526, Thecc1EG011729, Thecc1EG004039, Thecc1EG031629, Thecc1EG031286, Thecc1EG021827, Thecc1EG023903, Thecc1EG026210, Thecc1EG037893, Thecc1EG026998, Thecc1EG030250, Thecc1EG012417, Thecc1EG021627, Thecc1EG025044,
Thecc1EG007843, Thecc1EG044595, Thecc1EG005300, Thecc1EG027281, Thecc1EG014977, Thecc1EG000437, Thecc1EG004753, Thecc1EG012438, Thecc1EG029373, Thecc1EG030163, Thecc1EG006200, Thecc1EG034947, Thecc1EG020584, Thecc1EG037231, Thecc1EG037390, Thecc1EG027247, Thecc1EG034686, Thecc1EG014994, Thecc1EG000147, Thecc1EG032472, Thecc1EG000462, Thecc1EG034672, Thecc1EG005156, Thecc1EG022238, Thecc1EG033852,
Thecc1EG022253, Thecc1EG002718, Thecc1EG030549, Thecc1EG016651, Thecc1EG030423, Thecc1EG004556, Thecc1EG024636, Thecc1EG005098, Thecc1EG019391, Thecc1EG011922, Thecc1EG030228, Thecc1EG042388, Thecc1EG022066, Thecc1EG034590, Thecc1EG010257, Thecc1EG037289, Thecc1EG017339, Thecc1EG001141, Thecc1EG005299, Thecc1EG021949, Thecc1EG027978, Thecc1EG044503, Thecc1EG002343, Thecc1EG039966, Thecc1EG034027,
Thecc1EG041365, Thecc1EG013947, Thecc1EG007754, Thecc1EG024343, Thecc1EG017077, Thecc1EG042047, Thecc1EG046958, Thecc1EG036837, Thecc1EG042453, Thecc1EG000781, Thecc1EG028884, Thecc1EG019910, Thecc1EG037828, Thecc1EG030719, Thecc1EG044581, Thecc1EG001350, Thecc1EG031686, Thecc1EG006615, Thecc1EG021423, Thecc1EG005817, Thecc1EG015202, Thecc1EG036777, Thecc1EG042071, Thecc1EG011481, Thecc1EG040726,
Thecc1EG034429, Thecc1EG046686

Regulon: Thecc1EG036933 targets
